Clusters of the STRING functional association network
Organism: Nocardia terpenica
Each line gives the genes, then the name.

KZM70195.1, KZM71970.1, KZM71971.1, KZM71972.1, KZM72108.1 -> Mixed, incl. DhaL domain, and Lipid-binding
KZM69535.1, KZM69536.1, KZM68169.1, KZM76087.1, KZM75616.1, KZM75617.1, KZM75675.1, KZM74888.1, KZM75181.1, KZM74889.1, KZM73922.1, KZM72738.1, KZM73949.1, KZM72739.1, KZM72740.1, AWN90_31460, KZM70812.1, KZM70813.1 -> Mixed, incl. Dienelactone hydrolase, and SnoaL-like domain
KZM68169.1, KZM76087.1, KZM75616.1, KZM75617.1, KZM75675.1, KZM74888.1, KZM75181.1, KZM74889.1, KZM73922.1, AWN90_31460, KZM70812.1, KZM70813.1 -> Mixed, incl. Dienelactone hydrolase, and Polyketide cyclase SnoaL-like
KZM68724.1, rpoA, rpoB, rpoZ, rbpA, rpoC -> RNA polymerase, and CarD-like/TRCF, RNAP-interacting domain
KZM68169.1, KZM74888.1, KZM75181.1, KZM74889.1, KZM70812.1, KZM70813.1 -> Mixed, incl. NUDIX hydrolase, conserved site, and MftR, C-terminal
KZM76087.1, KZM75616.1, KZM75617.1, KZM75675.1, KZM73922.1, AWN90_31460 -> Mixed, incl. Dienelactone hydrolase, and Polyketide cyclase SnoaL-like
KZM69535.1, KZM69536.1, KZM72738.1, KZM73949.1, KZM72739.1, KZM72740.1 -> Mixed, incl. AAA ATPase domain, and Lipid degradation
KZM71773.1, KZM71779.1, KZM71568.1, KZM71820.1, KZM71576.1, KZM70157.1, KZM70190.1, KZM70206.1, KZM69733.1, KZM69702.1, KZM69703.1, KZM69575.1, KZM69579.1, KZM69508.1, KZM69259.1, KZM69260.1, KZM68068.1, KZM68229.1, KZM69286.1, KZM68704.1, KZM68821.1, KZM68885.1, EccE-2, KZM69231.1, KZM69246.1, KZM75942.1, KZM76145.1, KZM75424.1, KZM74809.1, KZM75162.1, KZM75184.1, KZM75227.1, KZM74185.1, KZM73989.1, KZM73488.1, KZM74122.1, KZM73626.1, KZM73682.1, KZM73683.1, KZM71879.1, KZM72086.1, KZM70578.1, KZM70606.1, KZM70727.1, KZM70728.1, KZM70807.1, KZM70846.1, KZM70856.1, KZM71159.1, KZM71160.1 -> Mostly uncharacterized, incl. FomD-like superfamily, and Protein of unknown function DUF2505
KZM71773.1, KZM71779.1, KZM71568.1, KZM71820.1, KZM71576.1, KZM70157.1, KZM70190.1, KZM70206.1, KZM69733.1, KZM69702.1, KZM69703.1, KZM69575.1, KZM69579.1, KZM69508.1, KZM69259.1, KZM69260.1, KZM68068.1, KZM68229.1, KZM69286.1, KZM68704.1, KZM68821.1, EccE-2, KZM69231.1, KZM69246.1, KZM75942.1, KZM76145.1, KZM75424.1, KZM74809.1, KZM75162.1, KZM75184.1, KZM75227.1, KZM74185.1, KZM73989.1, KZM73488.1, KZM74122.1, KZM73626.1, KZM71879.1, KZM72086.1, KZM70578.1, KZM70606.1, KZM70728.1, KZM70807.1, KZM70846.1, KZM70856.1 -> Mostly uncharacterized, incl. FomD-like superfamily, and Identical protein binding
KZM71773.1, KZM71779.1, KZM71568.1, KZM71820.1, KZM71576.1, KZM70157.1, KZM70190.1, KZM70206.1, KZM69733.1, KZM69702.1, KZM69703.1, KZM69575.1, KZM69579.1, KZM69508.1, KZM68068.1, KZM68229.1, KZM69286.1, KZM68704.1, EccE-2, KZM69231.1, KZM69246.1, KZM75942.1, KZM76145.1, KZM75424.1, KZM75184.1, KZM75227.1, KZM74185.1, KZM73989.1, KZM73488.1, KZM74122.1, KZM73626.1, KZM71879.1, KZM72086.1, KZM70578.1, KZM70606.1, KZM70728.1, KZM70807.1, KZM70846.1, KZM70856.1 -> Mostly uncharacterized, incl. FomD-like superfamily, and Identical protein binding
KZM71773.1, KZM71568.1, KZM71820.1, KZM71576.1, KZM70157.1, KZM70190.1, KZM70206.1, KZM69579.1, KZM68229.1, KZM69286.1, KZM68704.1, KZM69246.1, KZM75942.1, KZM75424.1, KZM75184.1, KZM75227.1, KZM73488.1, KZM73626.1, KZM72086.1, KZM70578.1, KZM70728.1, KZM70846.1, KZM70856.1 -> Mostly uncharacterized, incl. PQQ-like domain, and FomD-like superfamily
KZM71773.1, KZM71568.1, KZM71820.1, KZM71576.1, KZM70157.1, KZM70190.1, KZM70206.1, KZM68229.1, KZM69286.1, KZM69246.1, KZM75942.1, KZM75424.1, KZM75184.1, KZM75227.1, KZM73626.1, KZM70578.1, KZM70728.1 -> Mostly uncharacterized, incl. PQQ-like domain, and FomD-like superfamily
KZM71773.1, KZM70157.1, KZM70190.1, KZM68229.1, KZM69286.1, KZM69246.1, KZM75424.1, KZM75184.1, KZM75227.1, KZM73626.1, KZM70578.1, KZM70728.1 -> Mostly uncharacterized, incl. FomD-like superfamily, and Bacterial PH domain
KZM71773.1, KZM69246.1, KZM75424.1, KZM75184.1, KZM73626.1, KZM70578.1, KZM70728.1 -> Mixed, incl. FomD-like superfamily, and Amino acid transmembrane transporter activity
KZM71568.1, KZM71820.1, KZM71576.1, KZM70206.1, KZM75942.1 -> Mixed, incl. PQQ-like domain, and Homoserine kinase activity
KZM69733.1, KZM69702.1, KZM69703.1, KZM69575.1, KZM69508.1, KZM68068.1, EccE-2, KZM69231.1, KZM76145.1, KZM74185.1, KZM73989.1, KZM70807.1 -> Mostly uncharacterized, incl. Domain of unknown function DUF4333, and Type VII secretion system protein EccE
KZM69508.1, KZM68068.1, KZM76145.1, KZM74185.1, KZM70807.1 -> Mixed, incl. Uncharacterised conserved protein UCP010361, membrane, and Chitin binding
KZM69733.1, KZM69702.1, KZM69703.1, KZM69575.1, EccE-2 -> Mixed, incl. Type VII secretion system protein EccE, and Streptogrisin prodomain
rho, rho-2, nusB, KZM70617.1, nusG -> DNA-templated transcription, termination
KZM71387.1, KZM69851.1, KZM69785.1, KZM69789.1, KZM69732.1, KZM69597.1, KZM68048.1, MviN, KZM69281.1, KZM68233.1, KZM68276.1, KZM68277.1, KZM69314.1, KZM68925.1, KZM75890.1, KZM75315.1, KZM74581.1, KZM74908.1, KZM74264.1, KZM74265.1, KZM74205.1, KZM72491.1, KZM74002.1, KZM73068.1, KZM73069.1, KZM73243.1, KZM74078.1, KZM73531.1, KZM73603.1, KZM73637.1, KZM73654.1, KZM70616.1, KZM70680.1, KZM70681.1, KZM70688.1, KZM71216.1 -> Mostly uncharacterized, incl. Acyl-ACP thioesterase, and This enzyme belongs to the family of hydrolases, specifically those acting on carboxylic ester bonds. The systematic name of this enzyme class is cutin hydrolase. Aerial plant organs are protected by a cuticle composed of an insoluble polymeric ...
KZM71387.1, KZM69851.1, KZM68048.1, KZM68233.1, KZM68276.1, KZM68277.1, KZM69314.1, KZM75315.1, KZM74581.1, KZM74908.1, KZM74264.1, KZM74265.1, KZM72491.1, KZM73243.1, KZM74078.1, KZM73654.1, KZM70680.1, KZM70681.1, KZM70688.1, KZM71216.1 -> Mixed, incl. Acyl-ACP thioesterase, and Cellular response to heat
KZM71387.1, KZM68048.1, KZM68233.1, KZM68277.1, KZM75315.1, KZM74264.1, KZM74265.1, KZM72491.1, KZM73243.1, KZM74078.1, KZM70680.1, KZM70681.1, KZM71216.1 -> Mixed, incl. Acyl-ACP thioesterase, and Cellular response to heat
KZM68233.1, KZM75315.1, KZM73243.1, KZM70680.1, KZM70681.1 -> Cellular response to heat, and Acyl-ACP thioesterase
KZM69785.1, KZM69789.1, KZM69732.1, KZM69597.1, KZM69281.1, KZM68925.1, KZM75890.1, KZM74002.1, KZM73068.1, KZM73069.1, KZM73531.1, KZM73637.1, KZM70616.1 -> Mixed, incl. This enzyme belongs to the family of hydrolases, specifically those acting on carboxylic ester bonds. The systematic name of this enzyme class is cutin hydrolase. Aerial plant organs are protected by a cuticle composed of an insoluble polymeric ..., and Protein of unknown function (DUF2397)
KZM69785.1, KZM69789.1, KZM69281.1, KZM75890.1, KZM73531.1 -> Mixed, incl. Ether hydrolase activity, and Orotate phosphoribosyltransferase activity
KZM69732.1, KZM69597.1, KZM74002.1, KZM73068.1, KZM73069.1 -> Mixed, incl. Protein of unknown function (DUF2397), and Protein of unknown function (DUF2398)
KZM71390.1, KZM70105.1, KZM70119.1, KZM70120.1, KZM70121.1, KZM70122.1, KZM76102.1, KZM75106.1, KZM74154.1, KZM73779.1, KZM73780.1, KZM71163.1 -> Mixed, incl. Glycolipid mannosyltransferase activity, and Glycosyl hydrolase family 76
KZM70105.1, KZM70119.1, KZM70120.1, KZM70121.1, KZM76102.1, KZM75106.1, KZM73779.1 -> Mixed, incl. Alpha-glucan metabolic process, and Organelle membrane
secA, secA-2, ftsY, ffh, KZM68077.1, secY, KZM75266.1, secY-2, KZM74494.1, secD, secF, KZM74497.1, KZM72394.1, secE -> Protein targeting, and Protein carrier chaperone
KZM69816.1, KZM69817.1, KZM69818.1, KZM69772.1, KZM69524.1, KZM68961.1, KZM68962.1, KZM69116.1, KZM74712.1, KZM74895.1, KZM75050.1, KZM72508.1, KZM74019.1, AWN90_35065, KZM71186.1 -> Mixed, incl. Protein of unknown function DUF4192, and Lysylphosphatidylglycerol synthase TM region
KZM69772.1, KZM74895.1, KZM75050.1, KZM72508.1, KZM74019.1, KZM71186.1 -> Mixed, incl. Magnesium chelatase activity, and Regulation of secretion
KZM69816.1, KZM69817.1, KZM69818.1, KZM68961.1, KZM68962.1 -> Protein of unknown function DUF4192, and 50S ribosomal protein L30e-like
secA, KZM68077.1, secY, secY-2, KZM72394.1, secE -> Bacterial secretion system
KZM71305.1, KZM71723.1, KZM69882.1, KZM70047.1, KZM70104.1, KZM70324.1, KZM70147.1, AWN90_08250, KZM69581.1, KZM68442.1, KZM69396.1, KZM68924.1, KZM68980.1, KZM69427.1, KZM75878.1, KZM73869.1, KZM71867.1, KZM70513.1, AWN90_40275, KZM70877.1, KZM71155.1, KZM71240.1 -> Mostly uncharacterized, incl. Cellular lactam metabolic process, and Beta-propeller repeat
KZM71305.1, KZM70104.1, AWN90_08250, KZM69581.1, KZM68442.1, KZM68980.1, KZM69427.1, KZM73869.1, KZM71867.1, KZM70513.1, AWN90_40275, KZM70877.1, KZM71155.1, KZM71240.1 -> Mostly uncharacterized, incl. Beta-propeller repeat, and Antitoxin Rv0909/MT0933
KZM71305.1, KZM68442.1, KZM68980.1, KZM69427.1, KZM73869.1 -> Mixed, incl. Response to nitric oxide, and SnoaL-like domain
KZM70104.1, KZM71867.1, KZM70877.1, KZM71155.1, KZM71240.1 -> Mixed, incl. Beta-propeller repeat, and Antitoxin Rv0909/MT0933
KZM76180.1, KZM71307.1, KZM71565.1, KZM71819.1, KZM70138.1, KZM69693.1, KZM69500.1, KZM69501.1, KZM69583.1, KZM69502.1, KZM68178.1, crgA, KZM68421.1, tadA, KZM68662.1, KZM68663.1, KZM68664.1, KZM68665.1, KZM69355.1, KZM68666.1, KZM68667.1, KZM69395.1, KZM69401.1, AWN90_16295, YhjD, KZM76100.1, KZM75590.1, KZM75591.1, KZM75727.1, KZM75217.1, KZM75218.1, KZM75103.1, KZM75105.1, KZM74249.1, KZM72489.1, KZM72728.1, AWN90_30020, KZM72981.1, KZM73085.1, KZM73766.1, KZM73767.1, KZM73768.1, KZM73775.1, KZM73776.1, KZM72051.1, valS-2, KZM70583.1 -> Mostly uncharacterized, incl. Bacterial Ig domain, transpeptidase-associated, and Bacterial PH domain
KZM76180.1, KZM71307.1, KZM68178.1, crgA, KZM69395.1, KZM69401.1, AWN90_16295, KZM76100.1, KZM75590.1, KZM75591.1, KZM75727.1, KZM75217.1, KZM75218.1, KZM75103.1, KZM75105.1, KZM74249.1, KZM72489.1, KZM72728.1, AWN90_30020, KZM72981.1, KZM73085.1, KZM73766.1, KZM73767.1, KZM73768.1, KZM73775.1, KZM73776.1, KZM72051.1, valS-2 -> Mostly uncharacterized, incl. Bacterial Ig domain, transpeptidase-associated, and Bacterial PH domain
KZM76180.1, KZM69395.1, KZM69401.1, AWN90_16295, KZM76100.1, KZM75590.1, KZM75591.1, KZM75727.1, KZM75217.1, KZM75218.1, KZM75103.1, KZM75105.1, KZM74249.1, KZM72489.1, KZM72728.1, KZM73085.1, KZM73775.1, KZM73776.1, KZM72051.1, valS-2 -> Mixed, incl. Bacterial Ig domain, transpeptidase-associated, and Calycin
